Biosynthesis of various plant secondary metabolites - Wukongibacter baidiensis DY30321
KEGG pathway wbd00999
Organism: Wukongibacter baidiensis DY30321
Genes are placed on KEGG's reference pathway by orthology. The organism may not use every step.
Only part of this genome's gene assignments is listed here.
Class: Metabolism > Biosynthesis of other secondary metabolites

## Reactions
L-Methionine => S-Adenosyl-L-methionine. Orthophosphate + Diphosphate + S-Adenosyl-L-methionine <=> ATP + L-Methionine + H2O (R00177, EC 2.5.1.6). Catalysed by S-adenosylmethionine synthetase: metK (R9X47_19200).
